A KEGG organism pathway
Organism: Brucella abortus 2308 (Prokaryotes > Bacteria > Alphaproteobacteria > Brucella)
Projected from a reference pathway through KEGG orthologs, so not all of it need apply to this organism.

Genes:
* rocF (BAB2_0337): Arginase:Arginase/agmatinase/formiminoglutamase [K01476; EC 3.5.3.1]
* BAB2_0098: Orn/DAP/Arg decarboxylase, family 2 [K01581; EC 4.1.1.17]
* BAB1_1559: Rieske iron-sulfur protein:Rieske [2Fe-2S] domain:Twin-arginine translocation pathway signal:Ubiquinol-cytochrome c reductase... [K00411; EC 7.1.1.8]

The pathway described above: Efferocytosis - Brucella abortus 2308
KEGG pathway bmf04148
Class: Cellular Processes > Transport and catabolism
